# Valine, leucine and isoleucine biosynthesis - Microcaecilia unicolor
KEGG pathway muo00290
Organism: Microcaecilia unicolor (Eukaryotes > Animals > Amphibians > Gymnophiona)
Projected from a reference pathway through KEGG orthologs, so not all of it need apply to this organism.
Class: Metabolism > Amino acid metabolism

Reactions
  3-Methyl-2-oxobutanoic acid => L-Valine. L-Valine + 2-Oxoglutarate <=> 3-Methyl-2-oxobutanoic acid + L-Glutamate (R01214, EC 2.6.1.42). Catalysed by branched-chain amino acid aminotransferase: BCAT1 (115477187), BCAT2 (115466537).
  (S)-3-Methyl-2-oxopentanoic acid => L-Isoleucine. L-Isoleucine + 2-Oxoglutarate <=> (S)-3-Methyl-2-oxopentanoic acid + L-Glutamate (R02199, EC 2.6.1.42). Catalysed by branched-chain amino acid aminotransferase: BCAT1, BCAT2.
  L-Threonine => 2-Oxobutanoate. L-Threonine <=> 2-Oxobutanoate + Ammonia (R00996, EC 4.3.1.19). Catalysed by L-serine/L-threonine ammonia-lyase: 115480443.
  L-Leucine <=> 4-Methyl-2-oxopentanoate. L-Leucine + 2-Oxoglutarate <=> 4-Methyl-2-oxopentanoate + L-Glutamate (R01090, EC 2.6.1.42). Catalysed by branched-chain amino acid aminotransferase: BCAT1, BCAT2.

Compounds on the reference map, across all species
Pyruvate; Acetyl-CoA; 2-Oxobutanoate; L-Leucine; 3-Methyl-2-oxobutanoic acid; L-Valine; L-Threonine; 4-Methyl-2-oxopentanoate; L-Isoleucine; (S)-3-Methyl-2-oxopentanoic acid; 2-Methylmaleate; alpha-Isopropylmalate; (R)-2-Methylmalate; 2-Isopropylmaleate; 3-Hydroxy-3-methyl-2-oxobutanoic acid; (2S)-2-Isopropyl-3-oxosuccinate; (R)-2,3-Dihydroxy-3-methylbutanoate; (2R,3S)-3-Isopropylmalate; (S)-2-Aceto-2-hydroxybutanoate; (R)-2,3-Dihydroxy-3-methylpentanoate; (S)-2-Acetolactate; D-erythro-3-Methylmalate; (R)-3-Hydroxy-3-methyl-2-oxopentanoate

Related pathways
  Glycine, serine and threonine metabolism; Valine, leucine and isoleucine degradation; Pyruvate metabolism
